Carbon fixation pathways in prokaryotes - Sinorhizobium terangae
KEGG pathway steg00720
Organism: Sinorhizobium terangae (Prokaryotes > Bacteria > Alphaproteobacteria > Sinorhizobium)
The steps and any description are KEGG's general ones. This genome's genes are matched to them by orthology.
Class: Metabolism > Energy metabolism

Phosphate acetyltransferase-acetate kinase pathway, acetyl-CoA => acetate (module M00579, complete in this genome):
1) Acetyl-CoA <=> Acetyl phosphate. Acetyl-CoA + Orthophosphate <=> CoA + Acetyl phosphate (R00230, EC 2.3.1.8). Catalysed by phosphate acetyltransferase: QA637_24145.
2) Acetyl phosphate <=> Acetate. ATP + Acetate <=> ADP + Acetyl phosphate (R00315, EC 2.7.2.1). Catalysed by acetate kinase: QA637_24140.

Reductive citrate cycle (Arnon-Buchanan cycle) (module M00173, partly present):
1) Acetyl-CoA => Pyruvate. Reaction R01196 or R10866. No gene is listed for this step.
2) Pyruvate => Phosphoenolpyruvate. ATP + Pyruvate + Orthophosphate <=> AMP + Phosphoenolpyruvate + Diphosphate (R00206, EC 2.7.9.1). Catalysed by pyruvate, orthophosphate dikinase: ppdK (QA637_02785).
3) Phosphoenolpyruvate => Oxaloacetate. Reaction R00345. No gene is listed for this step.
  Alternative to steps 2-3: Pyruvate => Oxaloacetate. ATP + Pyruvate + HCO3- <=> ADP + Orthophosphate + Oxaloacetate (R00344, EC 6.4.1.1). Catalysed by pyruvate carboxylase: pyc (QA637_16395), pyc (QA637_28940).
4) Oxaloacetate => (S)-Malate. (S)-Malate + NAD+ <=> Oxaloacetate + NADH + H+ (R00342, EC 1.1.1.37). Catalysed by malate dehydrogenase: mdh (QA637_15545).
5) (S)-Malate <=> Fumarate. (S)-Malate <=> Fumarate + H2O (R01082, EC 4.2.1.2). Catalysed by fumarate hydratase, class II: fumC (QA637_07880).
6) Fumarate <=> Succinate. Quinone + Succinate <=> Hydroquinone + Fumarate (R02164, EC 1.3.5.1). Catalysed by succinate dehydrogenase flavoprotein subunit: sdhA (QA637_15570); succinate dehydrogenase iron-sulfur subunit: QA637_15565; succinate dehydrogenase cytochrome b subunit: sdhC (QA637_15580); succinate dehydrogenase membrane anchor subunit: sdhD (QA637_15575).
7) Succinate => Succinyl-CoA. ATP + Succinate + CoA <=> ADP + Orthophosphate + Succinyl-CoA (R00405, EC 6.2.1.5). Catalysed by succinyl-CoA synthetase alpha subunit: sucD (QA637_15535); succinyl-CoA synthetase beta subunit: sucC (QA637_15540).
8) Succinyl-CoA => 2-Oxoglutarate. Reaction R01197. No gene is listed for this step.
9) 2-Oxoglutarate => Isocitrate. Isocitrate + NADP+ <=> 2-Oxoglutarate + CO2 + NADPH + H+ (R00267, EC 1.1.1.42). Catalysed by isocitrate dehydrogenase: QA637_07555.
10) Isocitrate => cis-Aconitate. Isocitrate <=> cis-Aconitate + H2O (R01900, EC 4.2.1.3). Catalysed by aconitate hydratase: acnA (QA637_16140).
11) cis-Aconitate => Citrate. Citrate <=> cis-Aconitate + H2O (R01325, EC 4.2.1.3). Catalysed by aconitate hydratase: acnA.
12) Citrate => (3S)-Citryl-CoA. Reaction R01322. No gene is listed for this step.
13) (3S)-Citryl-CoA => Oxaloacetate + Acetyl-CoA. Reaction R00354. No gene is listed for this step.

Further reactions:
  Acetyl-CoA => Malonyl-CoA. ATP + Acetyl-CoA + HCO3- <=> ADP + Orthophosphate + Malonyl-CoA (R00742, EC 6.4.1.2). Catalysed by acetyl-CoA carboxylase, biotin carboxylase subunit: accC (QA637_04770); acetyl-CoA carboxylase carboxyl transferase subunit alpha: QA637_13605; acetyl-CoA carboxylase carboxyl transferase subunit beta: accD (QA637_16860); acetyl-CoA carboxylase biotin carboxyl carrier protein: accB (QA637_04775).
  (S)-Methylmalonyl-CoA => (R)-Methylmalonyl-CoA. (R)-Methylmalonyl-CoA <=> (S)-Methylmalonyl-CoA (R02765, EC 5.1.99.1). Catalysed by methylmalonyl-CoA/ethylmalonyl-CoA epimerase: mce (QA637_04565).
  (R)-Methylmalonyl-CoA <=> Succinyl-CoA (R00833, EC 5.4.99.2). Catalysed by methylmalonyl-CoA mutase: scpA (QA637_27380).
  L-Malyl-CoA <=> Acetyl-CoA + Glyoxylate (R00473, EC 4.1.3.24). Catalysed by malyl-CoA/(S)-citramalyl-CoA lyase: QA637_13125.
  Propanoyl-CoA => L-erythro-3-Methylmalyl-CoA. Propanoyl-CoA + Glyoxylate <=> L-erythro-3-Methylmalyl-CoA (R00934, EC 4.1.3.24). Catalysed by malyl-CoA/(S)-citramalyl-CoA lyase: QA637_13125.
  (3S)-Citramalyl-CoA <=> Acetyl-CoA + Pyruvate (R00237, EC 4.1.3.25). Catalysed by malyl-CoA/(S)-citramalyl-CoA lyase: QA637_13125.
  Acetoacetyl-CoA => Acetyl-CoA. 2 Acetyl-CoA <=> CoA + Acetoacetyl-CoA (R00238, EC 2.3.1.9). Catalysed by acetyl-CoA C-acetyltransferase: QA637_00795, QA637_02505, QA637_14875, QA637_16315, QA637_24310, QA637_29520, QA637_29690.
  Formate + Tetrahydrofolate => 10-Formyltetrahydrofolate. Tetrahydrofolate + Formate + ATP <=> ADP + Orthophosphate + 10-Formyltetrahydrofolate (R00943, EC 6.3.4.3). Catalysed by formate--tetrahydrofolate ligase: QA637_11960.
  10-Formyltetrahydrofolate => 5,10-Methenyltetrahydrofolate. 5,10-Methenyltetrahydrofolate + H2O <=> 10-Formyltetrahydrofolate + H+ (R01655, EC 3.5.4.9). Catalysed by methylenetetrahydrofolate dehydrogenase (NADP+) / methenyltetrahydrofolate cyclohydrolase: folD (QA637_01510).
  5,10-Methenyltetrahydrofolate => 5,10-Methylenetetrahydrofolate. 5,10-Methylenetetrahydrofolate + NADP+ <=> 5,10-Methenyltetrahydrofolate + NADPH (R01220, EC 1.5.1.5). Catalysed by methylenetetrahydrofolate dehydrogenase (NADP+) / methenyltetrahydrofolate cyclohydrolase: folD.
  5,10-Methylenetetrahydrofolate => 5-Methyltetrahydrofolate. 5-Methyltetrahydrofolate + NAD+ <=> 5,10-Methylenetetrahydrofolate + NADH + H+ (R07168, EC 1.5.1.54). Catalysed by methylenetetrahydrofolate reductase (NADH): QA637_08530, metF (QA637_11050).
  Acetate => Acetyl-CoA. ATP + Acetate + CoA <=> AMP + Diphosphate + Acetyl-CoA (R00235, EC 6.2.1.1). Catalysed by acetyl-CoA synthetase: QA637_13350, acs (QA637_16620), acs (QA637_25140).

Modules complete in this genome:
  Phosphate acetyltransferase-acetate kinase pathway, acetyl-CoA => acetate (M00579)
